Fatty acid beta-oxidation in Salmonella enterica subsp. enterica serovar Typhimurium str. SL1344

Class: Lipid metabolism. Proteins placed by automatic annotation (unreviewed entries).

Member: enoyl-CoA hydratase (EC 4.2.1.17); 3-hydroxyacyl-CoA dehydrogenase (EC 1.1.1.35); 3-hydroxybutyryl-CoA epimerase (EC 5.1.2.3). Genes: fadJ (SL1344_2357, A0A0H3NJW0)
  a (3S)-3-hydroxyacyl-CoA = a (2E)-enoyl-CoA + H2O [RHEA:16105]
  a (3S)-3-hydroxyacyl-CoA + NAD(+) = a 3-oxoacyl-CoA + NADH + H(+) [RHEA:22432]
  a 4-saturated-(3S)-3-hydroxyacyl-CoA = a (3E)-enoyl-CoA + H2O [RHEA:20724]
  (3S)-3-hydroxybutanoyl-CoA = (3R)-3-hydroxybutanoyl-CoA [RHEA:21760]
Member: enoyl-CoA hydratase (EC 4.2.1.17); 3-hydroxyacyl-CoA dehydrogenase (EC 1.1.1.35); 3-hydroxybutyryl-CoA epimerase (EC 5.1.2.3); Delta(3)-Delta(2)-enoyl-CoA isomerase (EC 5.3.3.8). Genes: fadB (SL1344_3936, A0A0H3NJR8)
  a (3S)-3-hydroxyacyl-CoA = a (2E)-enoyl-CoA + H2O [RHEA:16105]
  a (3S)-3-hydroxyacyl-CoA + NAD(+) = a 3-oxoacyl-CoA + NADH + H(+) [RHEA:22432]
  a 4-saturated-(3S)-3-hydroxyacyl-CoA = a (3E)-enoyl-CoA + H2O [RHEA:20724]
  (3S)-3-hydroxybutanoyl-CoA = (3R)-3-hydroxybutanoyl-CoA [RHEA:21760]
  a (3E)-enoyl-CoA = a 4-saturated (2E)-enoyl-CoA [RHEA:45228]
  a (3Z)-enoyl-CoA = a 4-saturated (2E)-enoyl-CoA [RHEA:45900]
Member: long-chain-acyl-CoA dehydrogenase (EC 1.3.8.8); medium-chain acyl-CoA dehydrogenase (EC 1.3.8.7). Genes: fadE (SL1344_0305, A0A0H3NHU2)
  a long-chain 2,3-saturated fatty acyl-CoA + oxidized [electron-transfer flavoprotein] + H(+) = a long-chain (2E)-enoyl-CoA + reduced [electron-transfer flavoprotein] [RHEA:17721]
  a medium-chain 2,3-saturated fatty acyl-CoA + oxidized [electron-transfer flavoprotein] + H(+) = a medium-chain (2E)-enoyl-CoA + reduced [electron-transfer flavoprotein] [RHEA:14477]
Member: acetyl-CoA C-acyltransferase (EC 2.3.1.16). Genes: fadI (SL1344_2358, A0A0H3NE12), fadA (SL1344_3935, A0A0H3NUL5)
  an acyl-CoA + acetyl-CoA = a 3-oxoacyl-CoA + CoA [RHEA:21564]
